Organism: Nicoliella spurrieriana SGEP1 A5, genome GCF_023380205.1 (Bacilli); 5 of 11 orthologous groups of one pathway present.

- ThiD, Hydroxymethylpyrimidine/phosphomethylpyrimidine kinase (COG0351; EC 2.7.1.49;EC 2.7.4.7): MOO44_RS00065 (WP_260115881.1, 270 aa), MOO44_RS01335 (WP_260115799.1, 270 aa), MOO44_RS01375 (WP_260115806.1, 272 aa)
- ThiE, Thiamine monophosphate synthase (COG0352; EC 2.5.1.3): MOO44_RS01340 (WP_260115800.1, 214 aa)
- ThiI, Adenylyl- and sulfurtransferase ThiI (COG0301; EC 2.8.1.4): MOO44_RS08105 (WP_260116617.1, 405 aa)
- ThiM, Hydroxyethylthiazole kinase (COG2145; EC 2.7.1.50): MOO44_RS01345 (WP_260115801.1, 260 aa)
- ThiN, Thiamine pyrophosphokinase (COG1564; EC 2.7.6.2): MOO44_RS07090 (WP_260116440.1, 215 aa)
Not found in this genome: ThiC (COG0422), ThiS (COG2104), ThiG (COG2022), ThiH (COG1060), ThiL (COG0611), ThiR (COG1992)

Pathway or system: Thiamine biosynthesis.
